Clusters of the STRING functional association network
Organism: Amycolatopsis mediterranei S699

Mixed, incl. Protein of unknown function DUF998, and Effector Associated Constant Component 1: RAM_RS00240, RAM_RS00245, RAM_RS00250, RAM_RS06340, RAM_RS16880, RAM_RS22535
Mostly uncharacterized, incl. AAA-like domain, and ParB/Sulfiredoxin: RAM_RS36680, RAM_RS36685, RAM_RS36690, RAM_RS36695, RAM_RS36700, RAM_RS36705, RAM_RS36710, RAM_RS36715, RAM_37465, RAM_RS36745, RAM_RS36750, RAM_RS36755, RAM_RS36760, RAM_RS36765, RAM_RS36770, RAM_RS36775, RAM_RS36875, RAM_RS36880
Mixed, incl. ParB/Sulfiredoxin, and Replication-relaxation: RAM_RS36695, RAM_RS36700, RAM_RS36705, RAM_RS36710, RAM_RS36715
Mixed, incl. AAA-like domain, and Transglycosylase SLT domain: RAM_RS36745, RAM_RS36750, RAM_RS36755, RAM_RS36760, RAM_RS36765, RAM_RS36770
Mixed, incl. UvrD-like helicase C-terminal domain, and ESX-1 secretion-associated protein EspC: RAM_RS14170, RAM_RS14175, RAM_RS14180, RAM_RS14185, RAM_RS14190
Mixed, incl. EspG family: RAM_RS44260, RAM_RS44265, RAM_RS44270, RAM_RS44275, RAM_RS44280
Mixed, incl. FR47-like protein, and Sodium/solute symporter: mctP, RAM_RS46535, RAM_RS46540, RAM_RS46545, RAM_RS46550
Mostly uncharacterized, incl. Glycosyl hydrolases family 25, and Sister chromatid cohesion: RAM_RS05205, MhpA, RAM_RS14055, RAM_RS14060, RAM_RS14065, RAM_RS14070, RAM_RS14075, RAM_RS14360, RAM_RS51030, RAM_RS41565, RAM_RS44145, RAM_RS44150
Uncharacterized: RAM_RS49125, RAM_RS10705, RAM_RS10710, RAM_RS10715, RAM_RS10720
Mixed, incl. Glycosyl hydrolases family 25, and Sister chromatid cohesion: RAM_RS14060, RAM_RS14065, RAM_RS14070, RAM_RS41565, RAM_RS44145, RAM_RS44150
Uncharacterized: RAM_RS14790, RAM_RS14795, RAM_RS14800, RAM_RS49590, RAM_RS14805
Mixed, incl. PucR C-terminal helix-turn-helix domain, and SnoaL-like polyketide cyclase: RAM_RS02745, RAM_RS04685, RAM_RS08910, MarR-3, RAM_RS09680, RAM_RS09980, RAM_RS09985, RAM_RS13630, RAM_RS18380, RAM_RS20135, RAM_RS38285, RAM_39060, RAM_RS51225, RAM_RS38295, RAM_RS38305, RAM_RS38310, RAM_RS46230
Mixed, incl. PucR C-terminal helix-turn-helix domain, and SnoaL-like polyketide cyclase: RAM_RS02745, RAM_RS04685, RAM_RS08910, RAM_RS09980, RAM_RS09985, RAM_RS18380, RAM_RS20135, RAM_RS38305, RAM_RS38310, RAM_RS46230
SnoaL-like polyketide cyclase, and PucR C-terminal helix-turn-helix domain: RAM_RS08910, RAM_RS20135, RAM_RS38305, RAM_RS38310, RAM_RS46230
Glyoxalase-like domain, group 6, and ubiE/COQ5 methyltransferase family: RAM_RS02745, RAM_RS04685, RAM_RS09980, RAM_RS09985, RAM_RS18380
Mixed, incl. Purine catabolism PurC-like domain, and PucR C-terminal helix-turn-helix domain: MarR-3, RAM_RS09680, RAM_RS13630, RAM_RS38285, RAM_39060, RAM_RS51225, RAM_RS38295
Mixed, incl. UDP-glucuronosyl/UDP-glucosyltransferase, and CGNR zinc finger: RAM_RS03845, RAM_RS06460, RAM_RS07605, RAM_RS08940, RAM_RS11655, RAM_RS11660, RAM_RS11710, RAM_RS18475, RAM_RS23505, RAM_RS26675, RAM_RS26680, RAM_RS27115, RAM_RS27120, RAM_RS27165, RAM_RS27170, RAM_RS27175, RAM_RS27180, RAM_RS27185, RAM_RS27190, RAM_RS27195, RAM_RS28125, RAM_RS28130, RAM_RS28135, RAM_RS28140, RAM_RS31105, RAM_RS32460, RAM_RS32465, RAM_RS37435, RAM_RS37440, RAM_RS37630, RAM_RS39400, RAM_RS42360, RAM_RS43360
Mixed, incl. Erythromycin biosynthesis protein CIII-like, central, and CGNR zinc finger: RAM_RS03845, RAM_RS06460, RAM_RS07605, RAM_RS08940, RAM_RS11655, RAM_RS11660, RAM_RS11710, RAM_RS18475, RAM_RS23505, RAM_RS26675, RAM_RS26680, RAM_RS27165, RAM_RS27170, RAM_RS27175, RAM_RS27180, RAM_RS27185, RAM_RS27190, RAM_RS27195, RAM_RS31105, RAM_RS37435, RAM_RS37440, RAM_RS37630, RAM_RS39400, RAM_RS42360, RAM_RS43360
Mixed, incl. CGNR zinc finger, and Peptidase_C39 like family: RAM_RS03845, RAM_RS06460, RAM_RS11655, RAM_RS11660, RAM_RS11710, RAM_RS18475, RAM_RS23505, RAM_RS31105, RAM_RS37630, RAM_RS42360, RAM_RS43360
Mixed, incl. CGNR zinc finger, and Winged helix-turn-helix DNA-binding: RAM_RS06460, RAM_RS11710, RAM_RS18475, RAM_RS23505, RAM_RS31105, RAM_RS37630
Mixed, incl. Xylan catabolic process, and Ricin-type beta-trefoil: RAM_RS07100, RAM_RS11970, AbfA-2, RAM_RS50255, RAM_RS15465, CpbD, RAM_RS16535, RAM_RS16540, XynA-2, RAM_RS16550, RAM_RS16555, RAM_RS16560, AbfA-4, RAM_RS51445, RAM_RS16585, AbfA-5, AbnA, RAM_RS18525, RAM_RS18795, RAM_RS18845, RAM_RS19765, RAM_RS20035, RAM_RS20045, RAM_RS20080, XynA-3, RAM_RS20360, Pel, Pel-2, RAM_RS22280, RAM_RS22615, RAM_RS22645, XynA-4, AbfA-10, RAM_RS25405, XynA-5, RAM_RS25995, RAM_RS26025, RAM_RS26065, RAM_29895, XynA-6, XynA-7, RAM_RS32435, RAM_RS37205, RAM_RS37380, RAM_RS37450, RAM_RS37505, RAM_RS37580, RAM_RS37585, AbfA-12, RAM_RS39470, RAM_RS42785
Erythromycin biosynthesis protein CIII-like, central, and UDP-glycosyltransferase, MGT-like: RAM_RS07605, RAM_RS08940, RAM_RS27165, RAM_RS27170, RAM_RS27175, RAM_RS27180, RAM_RS27185, RAM_RS27190, RAM_RS27195, RAM_RS39400
Mixed, incl. Ricin-type beta-trefoil, and CBM2/CBM3, carbohydrate-binding domain superfamily: RAM_RS07100, RAM_RS11970, AbfA-2, CpbD, RAM_RS16535, RAM_RS16540, XynA-2, RAM_RS16550, RAM_RS16555, RAM_RS16560, AbfA-4, RAM_RS51445, RAM_RS16585, AbfA-5, AbnA, RAM_RS18525, RAM_RS18795, RAM_RS18845, RAM_RS19765, RAM_RS20035, RAM_RS20045, RAM_RS20080, XynA-3, RAM_RS20360, Pel, Pel-2, RAM_RS22280, RAM_RS22615, RAM_RS22645, XynA-4, AbfA-10, RAM_RS25995, RAM_RS26025, RAM_RS26065, RAM_29895, XynA-6, XynA-7, RAM_RS37205, RAM_RS37380, RAM_RS37450, RAM_RS37505, RAM_RS37580, RAM_RS37585, AbfA-12, RAM_RS39470, RAM_RS42785
UDP-glucoronosyl and UDP-glucosyl transferase, and Condensation domain: RAM_RS27165, RAM_RS27170, RAM_RS27175, RAM_RS27180, RAM_RS27185
Mixed, incl. Xylan catabolic process, and Ricin-type beta-trefoil: RAM_RS07100, RAM_RS11970, AbfA-2, RAM_RS16535, RAM_RS16540, XynA-2, RAM_RS16550, RAM_RS16555, RAM_RS16560, AbfA-4, RAM_RS51445, RAM_RS16585, AbfA-5, AbnA, RAM_RS18795, RAM_RS18845, RAM_RS20035, RAM_RS20045, XynA-3, RAM_RS20360, Pel, Pel-2, RAM_RS22280, RAM_RS22615, RAM_RS22645, XynA-4, AbfA-10, RAM_RS25995, RAM_RS26025, XynA-6, XynA-7, RAM_RS37205, RAM_RS37380, RAM_RS37450, RAM_RS37505, RAM_RS37580, RAM_RS37585, AbfA-12, RAM_RS39470
Mixed, incl. Pectin lyase fold, and Feruloyl esterase B/C/D: RAM_RS07100, RAM_RS16535, RAM_RS16540, RAM_RS16550, RAM_RS16555, RAM_RS16560, AbfA-4, RAM_RS51445, RAM_RS16585, AbfA-5, RAM_RS20035, RAM_RS20045, RAM_RS20360, Pel, Pel-2, RAM_RS22280, RAM_RS26025, RAM_RS37205, RAM_RS37505, RAM_RS37580, RAM_RS37585, RAM_RS39470
Mixed, incl. Carbonate dehydratase activity, and Protein tyrosine phosphatase activity: RAM_RS05890, RAM_RS08825, ung, RAM_RS08835, RAM_RS08935, RAM_RS11190, RAM_RS11195, CynT, RAM_RS27340, RAM_RS27400, RAM_RS27405, RAM_RS27415, ArsR-4, RAM_RS27425, NirC, RAM_RS30150, RAM_RS30155, RAM_RS36735, RAM_RS36740, CynT-2, RAM_RS43815, RAM_RS43820, RAM_RS43825, RAM_RS45575, RAM_RS45580, RAM_RS45585, RAM_RS45590, RAM_RS45595
Mixed, incl. Protein tyrosine phosphatase activity, and Regulator of chromosome condensation, RCC1: RAM_RS05890, RAM_RS08935, RAM_RS27340, RAM_RS27400, RAM_RS27405, RAM_RS27415, ArsR-4, RAM_RS27425, RAM_RS36735, RAM_RS36740, RAM_RS45575, RAM_RS45580, RAM_RS45585, RAM_RS45590, RAM_RS45595
Mixed, incl. Protein tyrosine phosphatase activity, and Regulator of chromosome condensation, RCC1: RAM_RS05890, RAM_RS08935, RAM_RS27340, RAM_RS36735, RAM_RS36740, RAM_RS45575, RAM_RS45580, RAM_RS45585, RAM_RS45590, RAM_RS45595
Protein tyrosine phosphatase activity, and Regulator of chromosome condensation, RCC1: RAM_RS05890, RAM_RS08935, RAM_RS27340, RAM_RS36740, RAM_RS45590
Mixed, incl. Feruloyl esterase B/C/D, and Alpha-L-arabinofuranosidase B: RAM_RS16535, RAM_RS16540, RAM_RS16550, RAM_RS16555, RAM_RS16560, AbfA-4, RAM_RS51445, RAM_RS16585, AbfA-5, RAM_RS20035, RAM_RS20045, RAM_RS20360, RAM_RS26025
Mixed, incl. SLC26A/SulP transporter, and Negative regulation of protein metabolic process: RAM_RS27400, RAM_RS27405, RAM_RS27415, ArsR-4, RAM_RS27425
Mixed, incl. Carbonic anhydrase, and Peptidoglycan recognition protein: RAM_RS11190, RAM_RS11195, CynT, NirC, RAM_RS30150, RAM_RS30155, CynT-2, RAM_RS43815, RAM_RS43820, RAM_RS43825
Carbonic anhydrase: RAM_RS11190, RAM_RS11195, CynT, NirC, CynT-2
Mixed, incl. Feruloyl esterase B/C/D, and Glycosyl hydrolase family 12: RAM_RS16555, RAM_RS16560, AbfA-4, RAM_RS51445, RAM_RS20035, RAM_RS20360
Mostly uncharacterized, incl. CGNR zinc finger, and Oxidoreductase activity, acting on single donors with incorporation of molecular oxygen, incorporation of two atoms of oxygen: RAM_RS02155, RAM_RS02160, RAM_RS02165, RAM_RS02170, RAM_RS10405, HcaR, RAM_RS11465, RAM_RS11470, RAM_RS11475, RAM_RS11480, RAM_RS11485, RAM_RS11745, RAM_RS11750, RAM_RS15220, RAM_RS15660, RAM_RS15665, RAM_RS15670, RAM_RS15675, RAM_RS17285, RAM_RS17290, RAM_RS17295, RAM_RS17305, RAM_RS17310, RAM_RS17315, RAM_RS24680, RAM_RS24685, RAM_RS26920, RAM_RS26925, RAM_RS38635, RAM_RS38640, RAM_RS38945, RAM_RS38950, RAM_RS46840, RAM_RS46845, RAM_RS46850, RAM_RS47130
Mixed, incl. CGNR zinc finger, and Oxidoreductase activity, acting on single donors with incorporation of molecular oxygen, incorporation of two atoms of oxygen: RAM_RS02155, RAM_RS02160, RAM_RS02165, RAM_RS02170, RAM_RS10405, HcaR, RAM_RS11745, RAM_RS11750, RAM_RS15220, RAM_RS15660, RAM_RS15665, RAM_RS15670, RAM_RS15675, RAM_RS24680, RAM_RS24685, RAM_RS26920, RAM_RS26925, RAM_RS38635, RAM_RS38640, RAM_RS38945, RAM_RS38950, RAM_RS46840, RAM_RS46845, RAM_RS46850, RAM_RS47130
Mixed, incl. CGNR zinc finger, and Phosphotriesterase: RAM_RS02155, RAM_RS02160, RAM_RS02165, RAM_RS02170, RAM_RS10405, HcaR, RAM_RS15660, RAM_RS15665, RAM_RS15670, RAM_RS15675, RAM_RS24680, RAM_RS24685, RAM_RS26920, RAM_RS26925, RAM_RS47130
Mixed, incl. Phosphotriesterase, and Carbon-nitrogen hydrolase: RAM_RS10405, HcaR, RAM_RS15660, RAM_RS24680, RAM_RS24685, RAM_RS26920, RAM_RS26925, RAM_RS47130
Mixed, incl. CGNR zinc finger, and Xylose isomerase-like TIM barrel: RAM_RS02155, RAM_RS02160, RAM_RS02165, RAM_RS02170, RAM_RS15665, RAM_RS15670, RAM_RS15675
